EMBL GEMs Maritimibacter alkaliphilus HTCC2654: Pentose phosphate pathway
Organism: Maritimibacter alkaliphilus HTCC2654
12 reactions and 11 genes.
The model file names no subsystems; reactions are grouped by the subsystem or pathway that their identifiers have in BiGG, VMH, KEGG or MetaCyc, so a group may be only a fragment of its pathway.

reaction | equation | compartment | EC | gene rule | PMID
Sedoheptulose 1,7-bisphosphate D-glyceraldehyde-3-phosphate-lyase | Sedoheptulose 1,7-bisphosphate ⇌ Dihydroxyacetone phosphate + D-Erythrose 4-phosphate | cytosol | 4.1.2.13 | WP_008329336.1 | -
Transaldolase | Glyceraldehyde 3-phosphate + Sedoheptulose 7-phosphate ⇌ D-Erythrose 4-phosphate + D-Fructose 6-phosphate | cytosol | 2.2.1.2 | WP_008334499.1 | -
Transketolase | D-Erythrose 4-phosphate + D-Xylulose 5-phosphate ⇌ D-Fructose 6-phosphate + Glyceraldehyde 3-phosphate | cytosol | 2.2.1.1 | WP_040885394.1 | -
Transketolase | Alpha-D-Ribose 5-phosphate + D-Xylulose 5-phosphate ⇌ Glyceraldehyde 3-phosphate + Sedoheptulose 7-phosphate | cytosol | 2.2.1.1 | WP_040885394.1 | -
Glucose 6-phosphate dehydrogenase | D-Glucose 6-phosphate + NADP+ ⇌ 6-phospho-D-glucono-1,5-lactone + H+ + NADPH | cytosol | 1.1.1.49 | WP_008328131.1 | -
6-phosphogluconolactonase | 6-phospho-D-glucono-1,5-lactone + H2O → 6-Phospho-D-gluconate + H+ | cytosol | 3.1.1.31 | WP_008328137.1 | -
6-phosphogluconate dehydratase | 6-Phospho-D-gluconate → 2-Dehydro-3-deoxy-D-gluconate 6-phosphate + H2O | cytosol | 4.2.1.12 | WP_008328760.1 | -
2-dehydro-3-deoxy-phosphogluconate aldolase | 2-Dehydro-3-deoxy-D-gluconate 6-phosphate → Glyceraldehyde 3-phosphate + Pyruvate | cytosol | 4.1.2.55 | WP_008328759.1 | -
Glucose 6 phosphate isomerase | D-Glucose 6-phosphate ⇌ Beta D glucose 6 phosphate | cytosol | 5.3.1.9 | WP_008328138.1 | -
Beta-D-Glucose-6-phosphate NADP+ 1-oxoreductase | NADP+ + Beta D glucose 6 phosphate → 6-phospho-D-glucono-1,5-lactone + H+ + NADPH | cytosol | 1.1.1.49 | WP_008328131.1 | -
Ribose-5-phosphate isomerase | Alpha-D-Ribose 5-phosphate ⇌ D-Ribulose 5-phosphate | cytosol | 5.3.1.6 | WP_008328962.1 or WP_008329627.1 | -
Ribulose 5-phosphate 3-epimerase | D-Ribulose 5-phosphate ⇌ D-Xylulose 5-phosphate | cytosol | 5.1.3.1 | WP_008332398.1 | -